Organism: Gossypium australe. Proteins placed by automatic annotation (unreviewed entries).

Sub-pathway: L-homoserine from L-aspartate
Step 1 of 3: aspartate kinase (EC 2.7.2.4). Genes: EPI10_013968 (A0A5B6UNY5), EPI10_014337 (A0A5B6VHF1)
  L-aspartate + ATP = 4-phospho-L-aspartate + ADP [RHEA:23776]
Step 1 of 3: aspartate kinase (EC 2.7.2.4); homoserine dehydrogenase (EC 1.1.1.3). Genes: EPI10_014337 (A0A5B6VH12)
  L-aspartate + ATP = 4-phospho-L-aspartate + ADP [RHEA:23776]
  L-homoserine + NADP(+) = L-aspartate 4-semialdehyde + NADPH + H(+) [RHEA:15761]
Step 2 of 3: aspartate-semialdehyde dehydrogenase (EC 1.2.1.11). Genes: asd (EPI10_010003, A0A5B6U7F2), asd (EPI10_029208, A0A5B6V0T1)
  L-aspartate 4-semialdehyde + phosphate + NADP(+) = 4-phospho-L-aspartate + NADPH + H(+) [RHEA:24284]
Step 3 of 3: homoserine dehydrogenase (EC 1.1.1.3). Genes: EPI10_003447 (A0A5B6UF35)
  L-homoserine + NADP(+) = L-aspartate 4-semialdehyde + NADPH + H(+) [RHEA:15761]

Sub-pathway: L-methionine from L-homocysteine (MetE route)
Step 1 of 1: 5-methyltetrahydropteroyltriglutamate--homocysteine S-methyltransferase (EC 2.1.1.14). Genes: metE (EPI10_013516, A0A5B6ULR1), metE (EPI10_014466, A0A5B6VHI2), metE (EPI10_023673, A0A5B6VUW4), metE (EPI10_031291, A0A5B6WZW0)
  5-methyltetrahydropteroyltri-L-glutamate + L-homocysteine = tetrahydropteroyltri-L-glutamate + L-methionine [RHEA:21196]

Not placed at a step:
Other members. Genes: EPI10_019077 (A0A5B6UGT4)

Pathway: L-methionine biosynthesis via de novo pathway (amino-acid biosynthesis) in Gossypium australe.
